472158 targets
Arabidopsis lyrata, PlantRegMap

Method: promoter scan with the factor's binding motif, no further support

Genes with the motif in their promoter (496):
311699, 312030, 312525, 312599, 312838, 313993, 314380, 315143, 315295, 316436, 316527, 317466, 318159, 321975, 322266, 323531, 324508, 324578, 325507, 326056, 326514, 327634, 327784, 330287, 331293,
332429, 332593, 334268, 334569, 335127, 336757, 337811, 338750, 339295, 339423, 342502, 343136, 346013, 347288, 347406, 348065, 349318, 349540, 350576, 350922, 352245, 352273, 352314, 353756, 354720,
355149, 355323, 356293, 356437, 356600, 358240, 358942, 470059, 470092, 470280, 470286, 470624, 471071, 471072, 471366, 471767, 471861, 472070, 472189, 472273, 472476, 472478, 472480, 472716, 472739,
472900, 472929, 472998, 473051, 473074, 473075, 473141, 473493, 473739, 473932, 473967, 473996, 474078, 474208, 474385, 474512, 474585, 474706, 474950, 474954, 475007, 475268, 475318, 475894, 475936,
475964, 476240, 476241, 476282, 476315, 476333, 476400, 476458, 476606, 476631, 476819, 476982, 477201, 477481, 477484, 477491, 477563, 477757, 478337, 478447, 478475, 478539, 478882, 478974, 479163,
479256, 479344, 479345, 479575, 479805, 479923, 480039, 480056, 480236, 480373, 480374, 480677, 480695, 480711, 481016, 481032, 481098, 481240, 481271, 481277, 481405, 481626, 481804, 482243, 482403,
482561, 482670, 482857, 482955, 483145, 483168, 483511, 483558, 483745, 483852, 483863, 483869, 483982, 483991, 484044, 484068, 484201, 484307, 484347, 484483, 484525, 484770, 484787, 485083, 485319,
485347, 485410, 485452, 485608, 485744, 486150, 486151, 486202, 486208, 486363, 486390, 486660, 486776, 486924, 487274, 487401, 487402, 487518, 487608, 487680, 487818, 488267, 488388, 488410, 488581,
488585, 488833, 488975, 489151, 489219, 489375, 489516, 489740, 489762, 489802, 489940, 490289, 490419, 490484, 490663, 490678, 490836, 490840, 491295, 491720, 491753, 491803, 491815, 491816, 491901,
492108, 492259, 492476, 492835, 493077, 493376, 493476, 493480, 494096, 494297, 494329, 494628, 494969, 495111, 495204, 495433, 495622, 495630, 495631, 495654, 495739, 495875, 495968, 496016, 496081,
496428, 496774, 497343, 497414, 497545, 887421, 887627, 887678, 887977, 888008, 888084, 888531, 889689, 889986, 890578, 890791, 890921, 890983, 891277, 891509, 891591, 891992, 894058, 894414, 895326,
895446, 895524, 895812, 896233, 896837, 896891, 898127, 898687, 898691, 899237, 899618, 899807, 902253, 903082, 903943, 905088, 905601, 906088, 907022, 907480, 908045, 908083, 908145, 908730, 909243,
910342, 910676, 910864, 910977, 911021, 912622, 912865, 913404, 913806, 913929, 914129, 914444, 914646, 914873, 915084, 915258, 915259, 915341, 915740, 916257, 916260, 917392, 917701, 917774, 917886,
918030, 918566, 919333, 919392, 919769, 919830, 919849, 920022, 920074, 920436, 920522, 920894, 920957, 921438, 921508, 921531, 921535, 921816, 921906, 922187, 922235, 922313, 922501, 922673, 922928,
922987, 922988, 923604, 923799, 923937, 924417, 924583, 924936, 925100, 925173, 925196, 925691, 925710, 925982, 926344, 926663, 927328, 927728, 927821, 928171, 928172, 928331, 928580, 928947, 928954,
929218, 929248, 929390, 929406, 929436, 929459, 930029, 930030, 930287, 930410, 930626, 930711, 931168, 931273, 931303, 931363, 931589, 931590, 931665, 931965, 931966, 932058, 932434, 932974, 932992,
933283, 933390, 933473, 933819, 933950, 934224, 934955, 934966, 935069, 935577, 935582, 935782, 935860, 936036, 936051, 936070, 936189, 936269, 936326, 936485, 936534, 936727, 936881, 937015, 937169,
937235, 937417, 937426, 937632, 937667, 937958, 938099, 938130, 938158, 938376, 938442, 938873, 939103, 939293, 939588, 939618, 939859, 939886, 939890, 940349, 940419, 940680, 940762, 941132, 941256,
941620, 941621, 941690, 941731, 942694, 943280, 943541, 943546, 943829, 943982, 944495, 944975, 945049, 945550, 945551, 945574, 946092, 946602, 946817, 947314, 947367, 948060, 948554, 948849, 949051,
949064, 949072, 949369, 949587, 949618, 950211, 950264, 950332, 950559, 950891, 951443, 951497, 951679, 951850, 952044, 952120, 952123, 952200, 952201, 952505, 952529
